Glycolysis in Rhynochetos jubatus

Class: Carbohydrate degradation. Proteins placed by automatic annotation (unreviewed entries).

Sub-pathway: D-glyceraldehyde 3-phosphate and glycerone phosphate from D-glucose
Step 1 of 4: hexokinase (EC 2.7.1.1); glucokinase (EC 2.7.1.2). Genes: Hk2 (RHYJUB_R08166, A0A7K6RR41), Hk1 (RHYJUB_R01447, A0A7K6RXM5)
  D-glucose + ATP = D-glucose 6-phosphate + ADP + H(+) [RHEA:17825]
  a D-hexose + ATP = a D-hexose 6-phosphate + ADP + H(+) [RHEA:22740]
  D-fructose + ATP = D-fructose 6-phosphate + ADP + H(+) [RHEA:16125]
Step 1 of 4: hexokinase (EC 2.7.1.1); glucokinase (EC 2.7.1.2); mannokinase (EC 2.7.1.7). Genes: Hk3 (RHYJUB_R08131, A0A7K6SDQ7), Gck (RHYJUB_R06965, A0A7K6SEL3)
  D-glucose + ATP = D-glucose 6-phosphate + ADP + H(+) [RHEA:17825]
  a D-hexose + ATP = a D-hexose 6-phosphate + ADP + H(+) [RHEA:22740]
  D-fructose + ATP = D-fructose 6-phosphate + ADP + H(+) [RHEA:16125]
  D-mannose + ATP = D-mannose 6-phosphate + ADP + H(+) [RHEA:11028]
Step 2 of 4: glucose-6-phosphate isomerase (EC 5.3.1.9). Genes: Gpi (RHYJUB_R08211, A0A7K6SBM1)
  alpha-D-glucose 6-phosphate = beta-D-fructose 6-phosphate [RHEA:11816]
Step 3 of 4: 6-phosphofructokinase (EC 2.7.1.11). Genes: Pfkl_1 (RHYJUB_R03183, A0A7K6RXS7), Pfkl_0 (RHYJUB_R03181, A0A7K6S011), Pfkm (RHYJUB_R11121, A0A7K6S9V5), Pfkp (RHYJUB_R11083, A0A7K6SFY1)
  beta-D-fructose 6-phosphate + ATP = beta-D-fructose 1,6-bisphosphate + ADP + H(+) [RHEA:16109]
Step 4 of 4: fructose-bisphosphate aldolase (EC 4.1.2.13). Genes: Aldoc (RHYJUB_R09203, A0A7K6RMX7)
  beta-D-fructose 1,6-bisphosphate = D-glyceraldehyde 3-phosphate + dihydroxyacetone phosphate [RHEA:14729]

Sub-pathway: D-glyceraldehyde 3-phosphate from glycerone phosphate
Step 1 of 1: triose-phosphate isomerase (EC 5.3.1.1); methylglyoxal synthase (EC 4.2.3.3). Genes: Tpi1 (RHYJUB_R01475, A0A7K6S8U8)
  D-glyceraldehyde 3-phosphate = dihydroxyacetone phosphate [RHEA:18585]
  dihydroxyacetone phosphate = methylglyoxal + phosphate [RHEA:17937]

Sub-pathway: pyruvate from D-glyceraldehyde 3-phosphate
Step 1 of 5: glyceraldehyde-3-phosphate dehydrogenase (phosphorylating) (EC 1.2.1.12); glyceraldehyde-3-phosphate dehydrogenase (NAD(P)(+)) (phosphorylating) (EC 1.2.1.59). Genes: Gapdh (RHYJUB_R09361, A0A7K6RHU3)
  D-glyceraldehyde 3-phosphate + phosphate + NAD(+) = (2R)-3-phospho-glyceroyl phosphate + NADH + H(+) [RHEA:10300]
  S-nitroso-L-cysteinyl-[GAPDH] + L-cysteinyl-[protein] = L-cysteinyl-[GAPDH] + S-nitroso-L-cysteinyl-[protein] [RHEA:66684]
Step 2 of 5: phosphoglycerate kinase (EC 2.7.2.3). Genes: Pgk (RHYJUB_R03628, A0A7K6RJN5)
  (2R)-3-phosphoglycerate + ATP = (2R)-3-phospho-glyceroyl phosphate + ADP [RHEA:14801]
Step 4 of 5: phosphopyruvate hydratase (EC 4.2.1.11). Genes: Eno4 (RHYJUB_R01708, A0A7K6RKG5), Eno1 (RHYJUB_R09523, A0A7K6S900)
  (2R)-2-phosphoglycerate = phosphoenolpyruvate + H2O [RHEA:10164]
Step 5 of 5: pyruvate kinase (EC 2.7.1.40). Genes: Pkm (RHYJUB_R07697, A0A7K6RN22)
  pyruvate + ATP = phosphoenolpyruvate + ADP + H(+) [RHEA:18157]

Not placed at a step:
Other members. Genes: Eno2 (RHYJUB_R01476, A0A7K6S7I9)
